Organism: Limimaricola soesokkakensis. Proteins placed by automatic annotation (unreviewed entries).

Sub-pathway: L-homocysteine from O-succinyl-L-homoserine
Step 1 of 1. Genes: metZ (CLV79_103208, A0A1X6Y9Y7)
  O-succinyl-L-homoserine + hydrogen sulfide = L-homocysteine + succinate [RHEA:27826]

Sub-pathway: L-homoserine from L-aspartate
Step 1 of 3: aspartate kinase (EC 2.7.2.4). Genes: CLV79_10394 (A0A1X6YCS3)
  L-aspartate + ATP = 4-phospho-L-aspartate + ADP [RHEA:23776]
Step 2 of 3: aspartate-semialdehyde dehydrogenase (EC 1.2.1.11). Genes: asd (CLV79_101297, A0A1X6YLC0)
  L-aspartate 4-semialdehyde + phosphate + NADP(+) = 4-phospho-L-aspartate + NADPH + H(+) [RHEA:24284]

Sub-pathway: O-acetyl-L-homoserine from L-homoserine
Step 1 of 1: homoserine O-acetyltransferase (EC 2.3.1.31). Genes: metAA (CLV79_106169, A0A1X6ZF69)
  L-homoserine + acetyl-CoA = O-acetyl-L-homoserine + CoA [RHEA:13701]

Not placed at a step:
Other members. Genes: CLV79_104228 (A0A1X6Z7Q7)

Pathway: L-methionine biosynthesis via de novo pathway (amino-acid biosynthesis) in Limimaricola soesokkakensis.
